MapMan bin: Protein degradation > peptidase families > metallopeptidase activities > FtsH endopeptidase activities > FtsH plastidial protease complexes > FtsH12 component
Species: Arabidopsis thaliana
Database: MapMan bin assignment (Mercator4 X4, Ensembl Plants 39)
Identifier: 19.5.5.8.2.3
Parent bin: Protein degradation > peptidase families > metallopeptidase activities > FtsH endopeptidase activities > FtsH plastidial protease complexes

Genes assigned to this bin (1):
- FTSH12 (FTSH protease 12)
